Fanconi anemia pathway - Perognathus longimembris pacificus (Pacific pocket mouse)
KEGG pathway plop03460
Organism: Perognathus longimembris pacificus (Pacific pocket mouse) (Eukaryotes > Animals > Mammals > Rodents)
Derived from the reference map by orthology, which does not show that the pathway is active here.
Class: Genetic Information Processing > Replication and repair

[Interactions and regulation (reference wiring, genes placed by orthology)]
  The complex of Atrip + Atr phosphorylates 125362879 [FANCM], Fanca, Fancg and Fanci.
  125362879 [FANCM] binds Faap24 and Cenps/Cenpx.
  Faap24 binds Telo2.
  Telo2 activates Atr.
  Atr phosphorylates Brca1.
  The complex of Usp1 + Wdr48 inhibits Fancl.
  The complex of 125362879 [FANCM] + Fancg + Fancl + Faap100 + Fanca + Fancb/125354633 [FANCB] + Ube2t + Cenps/Cenpx + Fancc + Faap24 + Hes1 + Fance + Fancf ubiquitinates Fanci and Fancd2.
  Fancd2 activates Brca2 and Fan1.
  Brca2 activates Rad51.
  Fan1 activates the complex of Mlh1 + Pms2.
  The complex of Blm + Rmi1 + Rmi2 + Top3b/Top3a binds 125362879 [FANCM] and Rpa1/Rpa2/Rpa3.
  Brip1 binds the complex of Palb2 + Brca2.
  Brip1 activates the complex of Mlh1 + Pms2.
  The complex of Palb2 + Brca2 activates Rad51c.

[Genes]
  Rev3l (125357191): DNA polymerase zeta [K02350; EC 2.7.7.7]
  Top3b (125349323): DNA topoisomerase III [K03165; EC 5.6.2.1]
  Top3a (125366184): DNA topoisomerase III [K03165; EC 5.6.2.1]
  Polh (125352545): DNA polymerase eta [K03509; EC 2.7.7.7]
  Poli (125363961): DNA polymerase iota [K03510; EC 2.7.7.7]
  Polk (125367608): DNA polymerase kappa [K03511; EC 2.7.7.7]
  Rev1 (125356093): DNA repair protein REV1 [K03515; EC 2.7.7.-]
  Rad51 (125340734): DNA repair protein RAD51 homolog 1 isoform X1 [K04482]
  Hes1 (125351861): transcription factor HES-1 [K06054]
  Atr (125342646): serine/threonine-protein kinase ATR isoform X1 [K06640; EC 2.7.11.1]
  Rpa1 (125365417): replication protein A 70 kDa DNA-binding subunit [K07466]
  Mlh1 (125353166): DNA mismatch repair protein MLH1 [K08734]
  Brca2 (125348364): breast cancer type 2 susceptibility protein isoform X1 [K08775]
  Mus81 (125362129): crossover junction endonuclease MUS81 [K08991; EC 3.1.22.-]
  Slx4 (125341196): structure-specific endonuclease subunit SLX4 isoform X1 [K10484]
  Brca1 (125366407): breast cancer type 1 susceptibility protein [K10605; EC 2.3.2.27]
  Fancl (125356423): E3 ubiquitin-protein ligase FANCL [K10606; EC 2.3.2.27]
  Rpa2 (125354801): replication factor A2 [K10739]
  Rpa3 (125345846): replication factor A3 [K10740]
  Ercc4 (125340769): DNA excision repair protein ERCC-4 [K10848; EC 3.1.-.-]
  Ercc1 (125368331): DNA excision repair protein ERCC-1 [K10849]
  Pms2 (125366753): DNA mismatch repair protein PMS2 [K10858]
  Rad51c (125366111): RAD51-like protein 2 [K10870]
  Eme2 (125340408): crossover junction endonuclease EME2 [K10883]
  Fanca (125358060): fanconi anemia group A protein [K10888]
  Fancb (125343505): fanconi anemia group B protein [K10889]
  125354633: fanconi anemia group B protein [K10889]
  Fancc (125339774): fanconi anemia group C protein [K10890]
  Fancd2 (125358777): fanconi anemia group D2 protein [K10891]
  Fance (125352663): fanconi anemia group E protein [K10892]
  Fancf (125361581): fanconi anemia group F protein [K10893]
  Fancg (125367515): fanconi anemia group G protein [K10894]
  Fanci (125338842): fanconi anemia group I protein [K10895]
  125362879: fanconi anemia group M protein [K10896]
  Palb2 (125340471): partner and localizer of BRCA2 [K10897]
  Faap24 (125368299): fanconi anemia-associated protein [K10898]
  Blm (125338625): bloom syndrome protein [K10901; EC 5.6.2.4]
  Atrip (125342540): ATR interacting protein [K10905]
  Rmi1 (125340041): RecQ-mediated genome instability protein 1 [K10990]
  Faap100 (125366214): fanconi anemia core complex 100 kDa subunit [K10993]
  Telo2 (125340973): telomere length regulation protein TEL2 homolog [K11137]
  Cenps (125354560): centromere protein S [K11511]
  Usp1 (125355242): ubiquitin carboxyl-terminal hydrolase 1 [K11832; EC 3.4.19.12]
  Ube2t (125359476): ubiquitin-conjugating enzyme E2 T [K13960; EC 2.3.2.23]
  Slx1a (125340729): structure-specific endonuclease subunit SLX1 [K15078; EC 3.6.1.-]
  Cenpx (125365138): centromere protein X [K15360]
  Wdr48 (125342485): WD repeat-containing protein 48 [K15361]
  Brip1 (125366026): fanconi anemia group J protein [K15362; EC 5.6.2.3]
  Fan1 (125338557): fanconi-associated nuclease 1 [K15363; EC 3.1.21.-, 3.1.4.1]
  Rmi2 (125340561): RecQ-mediated genome instability protein 2 [K15365]
  Poln (125364807): DNA polymerase nu [K16618; EC 2.7.7.7]
